# Thiamine metabolism - Montipora foliosa
KEGG pathway mfoo00730
Organism: Montipora foliosa (Eukaryotes > Animals > other Eumetazoa > Cnidarians)
Projected from a reference pathway through KEGG orthologs, so not all of it need apply to this organism.
Only part of this genome's gene assignments is listed here.
Class: Metabolism > Metabolism of cofactors and vitamins

[Reactions]
* Thiamin monophosphate => Thiamine. Thiamin monophosphate + H2O <=> Thiamine + Orthophosphate (R02135, EC 3.1.3.1). Catalysed by alkaline phosphatase: 137996641, 137996643.
* Thiamine => Thiamin diphosphate. ATP + Thiamine <=> AMP + Thiamin diphosphate (R00619, EC 2.7.6.2). Catalysed by thiamine pyrophosphokinase: 138013295.
* 5-(2-Hydroxyethyl)-4-methylthiazole => 4-Methyl-5-(2-phosphooxyethyl)thiazole. ATP + 5-(2-Hydroxyethyl)-4-methylthiazole <=> ADP + 4-Methyl-5-(2-phosphooxyethyl)thiazole (R04448, EC 2.7.1.50). Catalysed by hydroxyethylthiazole kinase: 137978874.
* Thiamin diphosphate => Thiamin monophosphate. Thiamin diphosphate + H2O <=> Thiamin monophosphate + Orthophosphate (R00615, EC 3.6.1.15). Catalysed by nucleoside-triphosphatase: 137984602.
* [Enzyme]-cysteine + L-Cysteine => [Enzyme]-S-sulfanylcysteine. [Enzyme]-cysteine + L-Cysteine <=> [Enzyme]-S-sulfanylcysteine + L-Alanine (R07460, EC 2.8.1.7). Catalysed by cysteine desulfurase: 138009401.
